One subsystem of AGORA2 Succinivibrio dextrinosolvens H5, a genome-scale metabolic model of Succinivibrio dextrinosolvens H5, version 2.01: 169 reactions and 17 genes (part 2 of 2).

89. isotetradecanoyl-1-acylglycerol-3-phosphate O-acyltransferase, EC 2.3.1.51
   1-isotetradecanoyl-sn-glycerol 3-phosphate (12-methyl-tridecanoyl, iso-C14) + fa1coa,Iso-C14:0 CoA Isotetradecanoyl-CoA -> CoA + H+ + 1,2-diisotetradecanoyl-sn-glycerol 3-phosphate (12-methyl-tridecanoyl, iso-C14)  (cytosol)
   Genes: g.244674.CDS.203

90. isotetradecanoyl-phosphatidate cytidylyltransferase, EC 2.7.7.41
   CTP + H+ + 1,2-diisotetradecanoyl-sn-glycerol 3-phosphate (12-methyl-tridecanoyl, iso-C14) -> CDP-1,2-diisotetradecanoylglycerol (12-methyl-tridecanoyl, iso-C14) + Diphosphate  (cytosol)
   Genes: g.244674.CDS.893

91. isotetradecanoyl-CDPdiacylglycerolsn-glycerol-3-phosphate 3-phosphatidyltransferase, EC 2.7.8.5
   CDP-1,2-diisotetradecanoylglycerol (12-methyl-tridecanoyl, iso-C14) + Glycerol 3-phosphate -> CMP + H+ + Phosphatidylglycerophosphate (12-methyltridecanoyl, iso-C14)  (cytosol)
   Genes: g.244674.CDS.263

92. isotetradecanoyl-Phosphatidylglycerophosphate phosphohydrolase, EC 3.1.3.27
   H2O + Phosphatidylglycerophosphate (12-methyltridecanoyl, iso-C14) -> Phosphatidylglycerol (12-methyltridecanoyl, iso-C14) + phosphate  (cytosol)
   Genes: g.244674.CDS.1782

93. isotetradecanoyl-CDPdiacylglycerol-serine O-phosphatidyltransferase, EC 2.7.8.8
   CDP-1,2-diisotetradecanoylglycerol (12-methyl-tridecanoyl, iso-C14) + L-serine -> CMP + H+ + Phosphatidylserine (12-methyl-tridecanoyl, iso-C14)  (cytosol)
   Genes: g.244674.CDS.1823

94. isotetradecanoyl-phosphatidylserine decarboxylase, EC 4.1.1.65
   H+ + Phosphatidylserine (12-methyl-tridecanoyl, iso-C14) -> CO2 + Phosphatidylethanolamine (12-methyl-tridecanoyl, iso-C14)  (cytosol)
   Genes: g.244674.CDS.1808

95. isopentadecanoyl-glycerol-3-phosphate O-acyltransferase, EC 2.3.1.15
   Glycerol 3-phosphate + H+ + fa3coa,Iso-C15:0 CoA Isopentadecanoyl-CoA -> 1-isopentadecanoyl-sn-glycerol 3-phosphate (13-methyl-tetradecanoyl, iso-C15) + CoA  (cytosol)
   Genes: g.244674.CDS.336 or (unknown gene and g.244674.CDS.378)

96. isopentadecanoyl-1-acylglycerol-3-phosphate O-acyltransferase, EC 2.3.1.51
   1-isopentadecanoyl-sn-glycerol 3-phosphate (13-methyl-tetradecanoyl, iso-C15) + fa3coa,Iso-C15:0 CoA Isopentadecanoyl-CoA -> CoA + H+ + 1,2-diisopentadecanoyl-sn-glycerol 3-phosphate (13-methyl-tetradecanoyl, iso-C15)  (cytosol)
   Genes: g.244674.CDS.203

97. isopentadecanoyl-phosphatidate cytidylyltransferase, EC 2.7.7.41
   CTP + H+ + 1,2-diisopentadecanoyl-sn-glycerol 3-phosphate (13-methyl-tetradecanoyl, iso-C15) -> CDP-1,2-diisopentadecanoylglycerol (13-methyl-tetradecanoyl, iso-C15) + Diphosphate  (cytosol)
   Genes: g.244674.CDS.893

98. isopentadecanoyl-CDPdiacylglycerolsn-glycerol-3-phosphate 3-phosphatidyltransferase, EC 2.7.8.5
   CDP-1,2-diisopentadecanoylglycerol (13-methyl-tetradecanoyl, iso-C15) + Glycerol 3-phosphate -> CMP + H+ + Phosphatidylglycerophosphate (13-methyltetradecanoyl, iso-C15)  (cytosol)
   Genes: g.244674.CDS.263

99. isopentadecanoyl-Phosphatidylglycerophosphate phosphohydrolase, EC 3.1.3.27
   H2O + Phosphatidylglycerophosphate (13-methyltetradecanoyl, iso-C15) -> Phosphatidylglycerol (13-methyltetradecanoyl, iso-C15) + phosphate  (cytosol)
   Genes: g.244674.CDS.1782

100. isopentadecanoyl-CDPdiacylglycerol-serine O-phosphatidyltransferase, EC 2.7.8.8
   CDP-1,2-diisopentadecanoylglycerol (13-methyl-tetradecanoyl, iso-C15) + L-serine -> CMP + H+ + Phosphatidylserine (13-methyl-tetradecanoyl, iso-C15)  (cytosol)
   Genes: g.244674.CDS.1823

101. isopentadecanoyl-phosphatidylserine decarboxylase, EC 4.1.1.65
   H+ + Phosphatidylserine (13-methyl-tetradecanoyl, iso-C15) -> CO2 + Phosphatidylethanolamine (13-methyl-tetradecanoyl, iso-C15)  (cytosol)
   Genes: g.244674.CDS.1808

102. isohexadecanoyl-glycerol-3-phosphate O-acyltransferase, EC 2.3.1.15
   Glycerol 3-phosphate + H+ + fa6coa,Iso-C16:0 CoA Isohexadecanoyl-CoA -> 1-isohexadecanoyl-sn-glycerol 3-phosphate (14-methyl-pentadecanoyl, iso-C16) + CoA  (cytosol)
   Genes: g.244674.CDS.336 or (g.244674.CDS.378 and unknown gene)

103. isohexadecanoyl-1-acylglycerol-3-phosphate O-acyltransferase, EC 2.3.1.51
   1-isohexadecanoyl-sn-glycerol 3-phosphate (14-methyl-pentadecanoyl, iso-C16) + fa6coa,Iso-C16:0 CoA Isohexadecanoyl-CoA -> CoA + H+ + 1,2-diisohexadecanoyl-sn-glycerol 3-phosphate (14-methyl-pentadecanoyl, iso-C16)  (cytosol)
   Genes: g.244674.CDS.203

104. isohexadecanoyl-phosphatidate cytidylyltransferase, EC 2.7.7.41
   CTP + H+ + 1,2-diisohexadecanoyl-sn-glycerol 3-phosphate (14-methyl-pentadecanoyl, iso-C16) -> CDP-1,2-diisohexadecanoylglycerol (14-methyl-pentadecanoyl, iso-C16) + Diphosphate  (cytosol)
   Genes: g.244674.CDS.893

105. isohexadecanoyl-CDPdiacylglycerolsn-glycerol-3-phosphate 3-phosphatidyltransferase, EC 2.7.8.5
   CDP-1,2-diisohexadecanoylglycerol (14-methyl-pentadecanoyl, iso-C16) + Glycerol 3-phosphate -> CMP + H+ + Phosphatidylglycerophosphate (14-methylpentadecanoyl, iso-C16)  (cytosol)
   Genes: g.244674.CDS.263

106. isohexadecanoyl-Phosphatidylglycerophosphate phosphohydrolase, EC 3.1.3.27
   H2O + Phosphatidylglycerophosphate (14-methylpentadecanoyl, iso-C16) -> Phosphatidylglycerol (14-methylpentadecanoyl, iso-C16) + phosphate  (cytosol)
   Genes: g.244674.CDS.1782

107. isohexadecanoyl-CDPdiacylglycerol-serine O-phosphatidyltransferase, EC 2.7.8.8
   CDP-1,2-diisohexadecanoylglycerol (14-methyl-pentadecanoyl, iso-C16) + L-serine -> CMP + H+ + Phosphatidylserine (14-methyl-pentadecanoyl, iso-C16)  (cytosol)
   Genes: g.244674.CDS.1823

108. isohexadecanoyl-phosphatidylserine decarboxylase, EC 4.1.1.65
   H+ + Phosphatidylserine (14-methyl-pentadecanoyl, iso-C16) -> CO2 + Phosphatidylethanolamine (14-methyl-pentadecanoyl, iso-C16)  (cytosol)
   Genes: g.244674.CDS.1808

109. isoheptadecanoyl-glycerol-3-phosphate O-acyltransferase, EC 2.3.1.15
   Glycerol 3-phosphate + fa11coa, Iso-C17:0 CoA Isoheptadecanoyl-CoA -> 1-isoheptadecanoyl-sn-glycerol 3-phosphate (15-methyl-hexadecanoyl, iso-C17) + CoA  (cytosol)
   Genes: g.244674.CDS.336 or (g.244674.CDS.378 and unknown gene)

110. isoheptadecanoyl-1-acylglycerol-3-phosphate O-acyltransferase, EC 2.3.1.51
   1-isoheptadecanoyl-sn-glycerol 3-phosphate (15-methyl-hexadecanoyl, iso-C17) + fa11coa, Iso-C17:0 CoA Isoheptadecanoyl-CoA -> CoA + 1,2-diisoheptadecanoyl-sn-glycerol 3-phosphate (15-methyl-hexadecanoyl, iso-C17)  (cytosol)
   Genes: g.244674.CDS.203

111. isoheptadecanoyl-phosphatidate cytidylyltransferase, EC 2.7.7.41
   CTP + H+ + 1,2-diisoheptadecanoyl-sn-glycerol 3-phosphate (15-methyl-hexadecanoyl, iso-C17) -> CDP-1,2-diisoheptadecanoylglycerol (15-methyl-hexadecanoyl, iso-C17) + Diphosphate  (cytosol)
   Genes: g.244674.CDS.893

112. isoheptadecanoyl-CDPdiacylglycerolsn-glycerol-3-phosphate 3-phosphatidyltransferase, EC 2.7.8.5
   CDP-1,2-diisoheptadecanoylglycerol (15-methyl-hexadecanoyl, iso-C17) + Glycerol 3-phosphate -> CMP + H+ + Phosphatidylglycerophosphate (15-methyl-hexadecanoyl, iso-C17)  (cytosol)
   Genes: g.244674.CDS.263

113. isoheptadecanoyl-Phosphatidylglycerophosphate phosphohydrolase, EC 3.1.3.27
   H2O + Phosphatidylglycerophosphate (15-methyl-hexadecanoyl, iso-C17) -> Phosphatidylglycerol (15-methyl-hexadecanoyl, iso-C17) + phosphate  (cytosol)
   Genes: g.244674.CDS.1782

114. isoheptadecanoyl-CDPdiacylglycerol-serine O-phosphatidyltransferase, EC 2.7.8.8
   CDP-1,2-diisoheptadecanoylglycerol (15-methyl-hexadecanoyl, iso-C17) + L-serine -> CMP + H+ + Phosphatidylserine (15-methyl-hexadecanoyl, iso-C17)  (cytosol)
   Genes: g.244674.CDS.1823

115. isoheptadecanoyl-phosphatidylserine decarboxylase, EC 4.1.1.65
   H+ + Phosphatidylserine (15-methyl-hexadecanoyl, iso-C17) -> CO2 + Phosphatidylethanolamine (15-methyl-hexadecanoyl, iso-C17)  (cytosol)
   Genes: g.244674.CDS.1808

116. glycerol-3-phosphate cytidylyltransferase, EC 2.7.7.39
   CTP + Glycerol 3-phosphate + H+ -> CDPglycerol + Diphosphate  (cytosol)
   Genes: g.244674.CDS.783 or g.244674.CDS.2235

117. Glycerol-3-Phosphate Dehydrogenase (NAD), EC 1.1.1.94
   Glycerol 3-phosphate + NAD+ <-> Dihydroxyacetone phosphate + H+ + NADH  (cytosol)
   Genes: g.244674.CDS.1371 or g.244674.CDS.1371

118. glycerol-3-phosphate dehydrogenase (NADP), EC 1.1.1.94
   Glycerol 3-phosphate + NADP+ -> Dihydroxyacetone phosphate + H+ + NADPH  (cytosol)
   Genes: g.244674.CDS.1371 or g.244674.CDS.1371

119. Phosphatidylserine syntase (n-C18:0), EC 2.7.8.8
   CDP-1,2-dioctadecanoylglycerol + L-serine -> CMP + H+ + phosphatidylserine (dioctadecanoyl, n-C18:0)  (cytosol)
   Genes: g.244674.CDS.1823

120. Phosphatidylserine decarboxylase (n-C18:0), EC 4.1.1.65
   H+ + phosphatidylserine (dioctadecanoyl, n-C18:0) -> CO2 + phosphatidylethanolamine (dioctadecanoyl, n-C18:0)  (cytosol)
   Genes: g.244674.CDS.1808

121. diacylglycerol kinase (n-C12:0), EC 2.7.1.107
   1,2-Diacyl-sn-glycerol (didodecanoyl, n-C12:0) + ATP -> ADP + H+ + 1,2-didodecanoyl-sn-glycerol 3-phosphate  (cytosol)
   Genes: g.244674.CDS.721

122. diacylglycerol kinase (n-C14:0), EC 2.7.1.107
   1,2-Diacyl-sn-glycerol (ditetradecanoyl, n-C14:0) + ATP -> ADP + H+ + 1,2-ditetradecanoyl-sn-glycerol 3-phosphate  (cytosol)
   Genes: g.244674.CDS.721

123. diacylglycerol kinase (n-C14:1), EC 2.7.1.107
   1,2-Diacyl-sn-glycerol (ditetradec-7-enoyl, n-C14:1) + ATP -> ADP + H+ + 1,2-ditetradec-7-enoyl-sn-glycerol 3-phosphate  (cytosol)
   Genes: g.244674.CDS.721

124. diacylglycerol kinase (n-C16:0), EC 2.7.1.107
   1,2-Diacyl-sn-glycerol (dihexadecanoyl, n-C16:0) + ATP -> ADP + H+ + 1,2-dihexadecanoyl-sn-glycerol 3-phosphate  (cytosol)
   Genes: g.244674.CDS.721

125. diacylglycerol kinase (n-C16:1), EC 2.7.1.107
   1,2-Diacyl-sn-glycerol (dihexadec-9-enoyl, n-C16:1) + ATP -> ADP + H+ + 1,2-dihexadec-9-enoyl-sn-glycerol 3-phosphate  (cytosol)
   Genes: g.244674.CDS.721

126. diacylglycerol kinase (n-C18:0), EC 2.7.1.107
   1,2-Diacyl-sn-glycerol (dioctadecanoyl, n-C18:0) + ATP -> ADP + H+ + 1,2-dioctadecanoyl-sn-glycerol 3-phosphate  (cytosol)
   Genes: g.244674.CDS.721

127. diacylglycerol kinase (n-C18:1), EC 2.7.1.107
   1,2-Diacyl-sn-glycerol (dioctadec-11-enoyl, n-C18:1) + ATP -> ADP + H+ + 1,2-dioctadec-11-enoyl-sn-glycerol 3-phosphate  (cytosol)
   Genes: g.244674.CDS.721

128. anteisoheptadecanoyl-Diacylglycerol kinase, EC 2.7.1.107
   1,2-Dianteisoheptadecanoyl-sn-glycerol + ATP -> ADP + H+ + 1,2-dianteisoheptadecanoyl-sn-glycerol 3-phosphate (14-methyl-hexadecanoyl, anteiso-C17)  (cytosol)
   Genes: g.244674.CDS.721

129. anteisopentadecanoyl-Diacylglycerol kinase, EC 2.7.1.107
   1,2-Dianteisopentadecanoyl-sn-glycerol + ATP -> ADP + H+ + 1,2-dianteisopentadecanoyl-sn-glycerol 3-phosphate (12-methyl-tetradecanoyl, anteiso-C15)  (cytosol)
   Genes: g.244674.CDS.721

130. isoheptadecanoyl-Diacylglycerol kinase, EC 2.7.1.107
   1,2-Diisoheptadecanoyl-sn-glycerol + ATP -> ADP + H+ + 1,2-diisoheptadecanoyl-sn-glycerol 3-phosphate (15-methyl-hexadecanoyl, iso-C17)  (cytosol)
   Genes: g.244674.CDS.721

131. isohexadecanoyl-Diacylglycerol kinase, EC 2.7.1.107
   1,2-Diisohexadecanoyl-sn-glycerol + ATP -> ADP + H+ + 1,2-diisohexadecanoyl-sn-glycerol 3-phosphate (14-methyl-pentadecanoyl, iso-C16)  (cytosol)
   Genes: g.244674.CDS.721

132. isopentadecanoyl-Diacylglycerol kinase, EC 2.7.1.107
   1,2-Diisopentadecanoyl-sn-glycerol + ATP -> ADP + H+ + 1,2-diisopentadecanoyl-sn-glycerol 3-phosphate (13-methyl-tetradecanoyl, iso-C15)  (cytosol)
   Genes: g.244674.CDS.721

133. isotetradecanoyl-Diacylglycerol kinase, EC 2.7.1.107
   1,2-Diisotetradecanoyl-sn-glycerol + ATP -> ADP + H+ + 1,2-diisotetradecanoyl-sn-glycerol 3-phosphate (12-methyl-tridecanoyl, iso-C14)  (cytosol)
   Genes: g.244674.CDS.721

134. Lysophospholipase L1 (2-acylglycerophosphoethanolamine, n-C12:0), EC 3.1.1.5
   1-Acyl-sn-glycero-3-phosphoethanolamine (n-C12:0) + H2O -> laurate + sn-Glycero-3-phosphoethanolamine + H+  (cytosol)
   Genes: g.244674.CDS.1459 or g.244674.CDS.1133

135. Lysophospholipase L1 (2-acylglycerophosphoethanolamine, n-C14:0), EC 3.1.1.5
   1-Acyl-sn-glycero-3-phosphoethanolamine (n-C14:0) + H2O -> sn-Glycero-3-phosphoethanolamine + H+ + tetradecanoate (n-C14:0)  (cytosol)
   Genes: g.244674.CDS.1133 or g.244674.CDS.1459

136. Lysophospholipase L1 (2-acylglycerophosphoethanolamine, n-C14:1), EC 3.1.1.5
   1-Acyl-sn-glycero-3-phosphoethanolamine (n-C14:1) + H2O -> sn-Glycero-3-phosphoethanolamine + H+ + tetradecenoate (n-C14:1)  (cytosol)
   Genes: g.244674.CDS.1459 or g.244674.CDS.1133

137. Lysophospholipase L1 (2-acylglycerophosphoethanolamine, n-C16:0), EC 3.1.1.5
   1-Acyl-sn-glycero-3-phosphoethanolamine (n-C16:0) + H2O -> sn-Glycero-3-phosphoethanolamine + H+ + Hexadecanoate (n-C16:0)  (cytosol)
   Genes: g.244674.CDS.1133 or g.244674.CDS.1459

138. Lysophospholipase L1 (2-acylglycerophosphoethanolamine, n-C16:1), EC 3.1.1.5
   1-Acyl-sn-glycero-3-phosphoethanolamine (n-C16:1) + H2O -> sn-Glycero-3-phosphoethanolamine + H+ + Hexadecenoate (n-C16:1)  (cytosol)
   Genes: g.244674.CDS.1459 or g.244674.CDS.1133

139. Lysophospholipase L1 (2-acylglycerophosphoethanolamine, n-C18:0), EC 3.1.1.5
   1-Acyl-sn-glycero-3-phosphoethanolamine (n-C18:0) + H2O -> sn-Glycero-3-phosphoethanolamine + H+ + octadecanoate (n-C18:0)  (cytosol)
   Genes: g.244674.CDS.1133 or g.244674.CDS.1459

140. Lysophospholipase L1 (2-acylglycerophosphoethanolamine, n-C18:1), EC 3.1.1.5
   1-Acyl-sn-glycero-3-phosphoethanolamine (n-C18:1) + H2O -> sn-Glycero-3-phosphoethanolamine + H+ + octadecenoate (n-C18:1)  (cytosol)
   Genes: g.244674.CDS.1133 or g.244674.CDS.1459

141. Lysophospholipase L1 (2-acylglycerophosphoglycerol, n-C12:0), EC 3.1.1.5
   1-Acyl-sn-glycero-3-phosphoglycerol (n-C12:0) + H2O -> laurate + Glycerophosphoglycerol + H+  (cytosol)
   Genes: g.244674.CDS.1133 or g.244674.CDS.1459

142. Lysophospholipase L1 (2-acylglycerophosphoglycerol, n-C14:0), EC 3.1.1.5
   1-Acyl-sn-glycero-3-phosphoglycerol (n-C14:0) + H2O -> Glycerophosphoglycerol + H+ + tetradecanoate (n-C14:0)  (cytosol)
   Genes: g.244674.CDS.1459 or g.244674.CDS.1133

143. Lysophospholipase L1 (2-acylglycerophosphoglycerol, n-C14:1), EC 3.1.1.5
   1-Acyl-sn-glycero-3-phosphoglycerol (n-C14:1) + H2O -> Glycerophosphoglycerol + H+ + tetradecenoate (n-C14:1)  (cytosol)
   Genes: g.244674.CDS.1459 or g.244674.CDS.1133

144. Lysophospholipase L1 (2-acylglycerophosphoglycerol, n-C16:0), EC 3.1.1.5
   1-Acyl-sn-glycero-3-phosphoglycerol (n-C16:0) + H2O -> Glycerophosphoglycerol + H+ + Hexadecanoate (n-C16:0)  (cytosol)
   Genes: g.244674.CDS.1459 or g.244674.CDS.1133

145. Lysophospholipase L1 (2-acylglycerophosphoglycerol, n-C16:1), EC 3.1.1.5
   1-Acyl-sn-glycero-3-phosphoglycerol (n-C16:1) + H2O -> Glycerophosphoglycerol + H+ + Hexadecenoate (n-C16:1)  (cytosol)
   Genes: g.244674.CDS.1133 or g.244674.CDS.1459

146. Lysophospholipase L1 (2-acylglycerophosphoglycerol, n-C18:0), EC 3.1.1.5
   1-Acyl-sn-glycero-3-phosphoglycerol (n-C18:0) + H2O -> Glycerophosphoglycerol + H+ + octadecanoate (n-C18:0)  (cytosol)
   Genes: g.244674.CDS.1133 or g.244674.CDS.1459

147. Lysophospholipase L1 (2-acylglycerophosphoglycerol, n-C18:1), EC 3.1.1.5
   1-Acyl-sn-glycero-3-phosphoglycerol (n-C18:1) + H2O -> Glycerophosphoglycerol + H+ + octadecenoate (n-C18:1)  (cytosol)
   Genes: g.244674.CDS.1459 or g.244674.CDS.1133

148. Lysophospholipase L2 (2-acylglycerophosphotidate, n-C12:0), EC 3.1.1.5
   2-dodecanoyl-sn-glycerol 3-phosphate + H2O -> laurate + Glycerol 3-phosphate + 2 H+  (cytosol)
   Genes: g.244674.CDS.1133 or g.244674.CDS.1459

149. Lysophospholipase L2 (2-acylglycerophosphotidate, n-C14:0), EC 3.1.1.5
   2-tetradecanoyl-sn-glycerol 3-phosphate + H2O -> Glycerol 3-phosphate + 2 H+ + tetradecanoate (n-C14:0)  (cytosol)
   Genes: g.244674.CDS.1133 or g.244674.CDS.1459

150. Lysophospholipase L2 (2-acylglycerophosphotidate, n-C14:1), EC 3.1.1.5
   2-tetradec-7-enoyl-sn-glycerol 3-phosphate + H2O -> Glycerol 3-phosphate + 2 H+ + tetradecenoate (n-C14:1)  (cytosol)
   Genes: g.244674.CDS.1133 or g.244674.CDS.1459

151. Lysophospholipase L2 (2-acylglycerophosphotidate, n-C16:0), EC 3.1.1.5
   2-hexadecanoyl-sn-glycerol 3-phosphate + H2O -> Glycerol 3-phosphate + 2 H+ + Hexadecanoate (n-C16:0)  (cytosol)
   Genes: g.244674.CDS.1459 or g.244674.CDS.1133

152. Lysophospholipase L2 (2-acylglycerophosphotidate, n-C16:1), EC 3.1.1.5
   2-hexadec-9-enoyl-sn-glycerol 3-phosphate + H2O -> Glycerol 3-phosphate + 2 H+ + Hexadecenoate (n-C16:1)  (cytosol)
   Genes: g.244674.CDS.1133 or g.244674.CDS.1459

153. Lysophospholipase L2 (2-acylglycerophosphotidate, n-C18:0), EC 3.1.1.5
   2-octadecanoyl-sn-glycerol 3-phosphate + H2O -> Glycerol 3-phosphate + 2 H+ + octadecanoate (n-C18:0)  (cytosol)
   Genes: g.244674.CDS.1459 or g.244674.CDS.1133

154. Lysophospholipase L2 (2-acylglycerophosphotidate, n-C18:1), EC 3.1.1.5
   2-octadec-11-enoyl-sn-glycerol 3-phosphate + H2O -> Glycerol 3-phosphate + 2 H+ + octadecenoate (n-C18:1)  (cytosol)
   Genes: g.244674.CDS.1133 or g.244674.CDS.1459

155. Lysophospholipase L2 (2-acylglycerophosphoethanolamine, n-C12:0), EC 3.1.1.5
   2-Acyl-sn-glycero-3-phosphoethanolamine (n-C12:0) + H2O -> laurate + sn-Glycero-3-phosphoethanolamine + H+  (cytosol)
   Genes: g.244674.CDS.1133 or g.244674.CDS.1459

156. Lysophospholipase L2 (2-acylglycerophosphoethanolamine, n-C14:0), EC 3.1.1.5
   2-Acyl-sn-glycero-3-phosphoethanolamine (n-C14:0) + H2O -> sn-Glycero-3-phosphoethanolamine + H+ + tetradecanoate (n-C14:0)  (cytosol)
   Genes: g.244674.CDS.1133 or g.244674.CDS.1459

157. Lysophospholipase L2 (2-acylglycerophosphoethanolamine, n-C14:1), EC 3.1.1.5
   2-Acyl-sn-glycero-3-phosphoethanolamine (n-C14:1) + H2O -> sn-Glycero-3-phosphoethanolamine + H+ + tetradecenoate (n-C14:1)  (cytosol)
   Genes: g.244674.CDS.1133 or g.244674.CDS.1459

158. Lysophospholipase L2 (2-acylglycerophosphoethanolamine, n-C16:0), EC 3.1.1.5
   2-Acyl-sn-glycero-3-phosphoethanolamine (n-C16:0) + H2O -> sn-Glycero-3-phosphoethanolamine + H+ + Hexadecanoate (n-C16:0)  (cytosol)
   Genes: g.244674.CDS.1459 or g.244674.CDS.1133

159. Lysophospholipase L2 (2-acylglycerophosphoethanolamine, n-C16:1), EC 3.1.1.5
   2-Acyl-sn-glycero-3-phosphoethanolamine (n-C16:1) + H2O -> sn-Glycero-3-phosphoethanolamine + H+ + Hexadecenoate (n-C16:1)  (cytosol)
   Genes: g.244674.CDS.1459 or g.244674.CDS.1133

160. Lysophospholipase L2 (2-acylglycerophosphoethanolamine, n-C18:0), EC 3.1.1.5
   2-Acyl-sn-glycero-3-phosphoethanolamine (n-C18:0) + H2O -> sn-Glycero-3-phosphoethanolamine + H+ + octadecanoate (n-C18:0)  (cytosol)
   Genes: g.244674.CDS.1133 or g.244674.CDS.1459

161. Lysophospholipase L2 (2-acylglycerophosphoethanolamine, n-C18:1), EC 3.1.1.5
   2-Acyl-sn-glycero-3-phosphoethanolamine (n-C18:1) + H2O -> sn-Glycero-3-phosphoethanolamine + H+ + octadecenoate (n-C18:1)  (cytosol)
   Genes: g.244674.CDS.1133 or g.244674.CDS.1459

162. Lysophospholipase L2 (2-acylglycerophosphoglycerol, n-C12:0), EC 3.1.1.5
   2-Acyl-sn-glycero-3-phosphoglycerol (n-C12:0) + H2O -> laurate + Glycerophosphoglycerol + H+  (cytosol)
   Genes: g.244674.CDS.1133 or g.244674.CDS.1459

163. Lysophospholipase L2 (2-acylglycerophosphoglycerol, n-C14:0), EC 3.1.1.5
   2-Acyl-sn-glycero-3-phosphoglycerol (n-C14:0) + H2O -> Glycerophosphoglycerol + H+ + tetradecanoate (n-C14:0)  (cytosol)
   Genes: g.244674.CDS.1133 or g.244674.CDS.1459

164. Lysophospholipase L2 (2-acylglycerophosphoglycerol, n-C14:1), EC 3.1.1.5
   2-Acyl-sn-glycero-3-phosphoglycerol (n-C14:1) + H2O -> Glycerophosphoglycerol + H+ + tetradecenoate (n-C14:1)  (cytosol)
   Genes: g.244674.CDS.1459 or g.244674.CDS.1133

165. Lysophospholipase L2 (2-acylglycerophosphoglycerol, n-C16:0), EC 3.1.1.5
   2-Acyl-sn-glycero-3-phosphoglycerol (n-C16:0) + H2O -> Glycerophosphoglycerol + H+ + Hexadecanoate (n-C16:0)  (cytosol)
   Genes: g.244674.CDS.1459 or g.244674.CDS.1133

166. Lysophospholipase L2 (2-acylglycerophosphoglycerol, n-C16:1), EC 3.1.1.5
   2-Acyl-sn-glycero-3-phosphoglycerol (n-C16:1) + H2O -> Glycerophosphoglycerol + H+ + Hexadecenoate (n-C16:1)  (cytosol)
   Genes: g.244674.CDS.1459 or g.244674.CDS.1133

167. Lysophospholipase L2 (2-acylglycerophosphoglycerol, n-C18:0), EC 3.1.1.5
   2-Acyl-sn-glycero-3-phosphoglycerol (n-C18:0) + H2O -> Glycerophosphoglycerol + H+ + octadecanoate (n-C18:0)  (cytosol)
   Genes: g.244674.CDS.1133 or g.244674.CDS.1459

168. Lysophospholipase L2 (2-acylglycerophosphoglycerol, n-C18:1), EC 3.1.1.5
   2-Acyl-sn-glycero-3-phosphoglycerol (n-C18:1) + H2O -> Glycerophosphoglycerol + H+ + octadecenoate (n-C18:1)  (cytosol)
   Genes: g.244674.CDS.1459 or g.244674.CDS.1133

169. Phosphoethanolamine Cytidyltransferase, EC 2.7.7.14
   CTP + O-phosphonatoethanaminium(1-) + H+ -> CDP-ethanolamine(1-) + Diphosphate  (cytosol)
   Genes: g.244674.CDS.448

Subsystem: Glycerophospholipid metabolism